1,6-anhydro-N-acetylmuramate degradation in Pseudanabaena biceps PCC 7429

Class: Amino-sugar metabolism. Proteins placed by automatic annotation (unreviewed entries).

Member: anhydro-N-acetylmuramic acid kinase (EC 2.7.1.170). Genes: anmK (Pse7429DRAFT_4374, L8MSL7)
  1,6-anhydro-N-acetyl-beta-muramate + ATP + H2O = N-acetyl-D-muramate 6-phosphate + ADP + H(+) [RHEA:24952]
